Organism: Medicago truncatula
Source: MapMan bin assignment (PLAZA 5.0)

Genes assigned to this bin (1):
- Medtr1g040020

MapMan bin: Protein biosynthesis > organelle machinery > mitochondrial ribosome > large ribosomal subunit proteome > component mtRPL22
Identifier: 17.7.1.1.21
Parent bin: Protein biosynthesis > organelle machinery > mitochondrial ribosome > large ribosomal subunit proteome
